# Glycine, serine and threonine metabolism - Brevundimonas pondensis
KEGG pathway bpon00260
Organism: Brevundimonas pondensis (Prokaryotes > Bacteria > Alphaproteobacteria > Brevundimonas)
Derived from the reference map by orthology, which does not show that the pathway is active here.
Class: Metabolism > Amino acid metabolism

Serine is derived from 3-phospho-D-glycerate, an intermediate of glycolysis, and glycine is derived from serine. Threonine is an essential amino acid, which animals cannot synthesize. In bacteria and plants, threonine is derived from aspartate.

Threonine biosynthesis, aspartate => homoserine => threonine (module M00018, complete in this genome):
1) L-Aspartate => 4-Phospho-L-aspartate. ATP + L-Aspartate <=> ADP + 4-Phospho-L-aspartate (R00480, EC 2.7.2.4). Catalysed by aspartate kinase: IFE19_15050.
2) 4-Phospho-L-aspartate => L-Aspartate 4-semialdehyde. L-Aspartate 4-semialdehyde + Orthophosphate + NADP+ <=> 4-Phospho-L-aspartate + NADPH + H+ (R02291, EC 1.2.1.11). Catalysed by aspartate-semialdehyde dehydrogenase: IFE19_16950.
3) L-Aspartate 4-semialdehyde <=> L-Homoserine. L-Homoserine + NAD+ <=> L-Aspartate 4-semialdehyde + NADH + H+ (R01773, EC 1.1.1.3). Catalysed by homoserine dehydrogenase: IFE19_12970. Alternatively: L-Homoserine + NADP+ <=> L-Aspartate 4-semialdehyde + NADPH + H+ (R01775, EC 1.1.1.3). Catalysed by homoserine dehydrogenase: IFE19_12970.
4) L-Homoserine => O-Phospho-L-homoserine. ATP + L-Homoserine <=> ADP + O-Phospho-L-homoserine (R01771, EC 2.7.1.39). Catalysed by homoserine kinase type II: IFE19_12965.
5) O-Phospho-L-homoserine => L-Threonine. O-Phospho-L-homoserine + H2O <=> L-Threonine + Orthophosphate (R01466, EC 4.2.3.1). Catalysed by threonine synthase: IFE19_12955.

Glycine cleavage system (module M00621, complete in this genome):
1) Glycine + Lipoylprotein <=> [Protein]-S8-aminomethyldihydrolipoyllysine + CO2 (R03425, EC 1.4.4.2). Catalysed by glycine cleavage system P protein (glycine dehydrogenase) subunit 1: gcvPA (IFE19_12860); glycine cleavage system P protein (glycine dehydrogenase) subunit 2: gcvPB (IFE19_12865).
2) [Protein]-S8-aminomethyldihydrolipoyllysine + Tetrahydrofolate <=> Dihydrolipoylprotein + 5,10-Methylenetetrahydrofolate + Ammonia (R04125, EC 2.1.2.10). Catalysed by glycine cleavage system T protein (aminomethyltransferase): gcvT (IFE19_12850).
3) Dihydrolipoylprotein => Lipoylprotein. Dihydrolipoylprotein + NAD+ <=> Lipoylprotein + NADH + H+ (R03815, EC 1.8.1.4). Catalysed by dihydrolipoyl dehydrogenase: lpdA (IFE19_00555), lpdA (IFE19_00780), lpdA (IFE19_08275).
4) From the substrate of step 2: Glycine + Tetrahydrofolate => Ammonia + 5,10-Methylenetetrahydrofolate. Glycine + Tetrahydrofolate + NAD+ <=> 5,10-Methylenetetrahydrofolate + Ammonia + CO2 + NADH + H+ (R01221, EC 1.4.1.27). Catalysed by glycine cleavage system P protein (glycine dehydrogenase) subunit 1: gcvPA; glycine cleavage system P protein (glycine dehydrogenase) subunit 2: gcvPB; dihydrolipoyl dehydrogenase: lpdA; glycine cleavage system T protein (aminomethyltransferase): gcvT; glycine cleavage system H protein: gcvH (IFE19_12855).

Cysteine biosynthesis, homocysteine + serine => cysteine (module M00338, complete in this genome):
1) L-Serine + L-Homocysteine => L-Cystathionine. L-Serine + L-Homocysteine <=> L-Cystathionine + H2O (R01290, EC 4.2.1.22). Catalysed by cystathionine beta-synthase: IFE19_06380.
2) L-Cystathionine <=> L-Cysteine. L-Cystathionine + H2O <=> L-Cysteine + Ammonia + 2-Oxobutanoate (R01001, EC 4.4.1.1). Catalysed by cystathionine gamma-lyase: IFE19_06385.

Serine biosynthesis, glycerate-3P => serine (module M00020, partly present):
1) 3-Phospho-D-glycerate <=> 3-Phosphonooxypyruvate. 3-Phospho-D-glycerate + NAD+ <=> 3-Phosphonooxypyruvate + NADH + H+ (R01513, EC 1.1.1.95). Catalysed by D-3-phosphoglycerate dehydrogenase / 2-oxoglutarate reductase: serA (IFE19_03895).
2) 3-Phosphonooxypyruvate <=> O-Phospho-L-serine. O-Phospho-L-serine + 2-Oxoglutarate <=> 3-Phosphonooxypyruvate + L-Glutamate (R04173, EC 2.6.1.52). Catalysed by phosphoserine aminotransferase: IFE19_12310.
3) O-Phospho-L-serine => L-Serine. Reaction R00582. No gene is listed for this step.

Further reactions:
  Glycine <=> L-Serine. 5,10-Methylenetetrahydrofolate + Glycine + H2O <=> Tetrahydrofolate + L-Serine (R00945, EC 2.1.2.1). Catalysed by glycine hydroxymethyltransferase: IFE19_10250.
  L-Serine => Pyruvate. L-Serine <=> Pyruvate + Ammonia (R00220, EC 4.3.1.19). Catalysed by threonine dehydratase: IFE19_00920, ilvA (IFE19_13900), IFE19_16210.
  L-Threonine <=> Glycine. L-Threonine <=> Glycine + Acetaldehyde (R00751, EC 4.1.2.48). Catalysed by threonine aldolase: IFE19_07295.
  Glycine <=> L-2-Amino-3-oxobutanoic acid. Acetyl-CoA + Glycine <=> CoA + L-2-Amino-3-oxobutanoic acid (R00371, EC 2.3.1.29). Catalysed by glycine C-acetyltransferase: IFE19_11120.
  Glycine => 5-Aminolevulinate. Succinyl-CoA + Glycine <=> 5-Aminolevulinate + CoA + CO2 (R00830, EC 2.3.1.37). Catalysed by 5-aminolevulinate synthase: hemA (IFE19_10260).
  Glycine <=> L-Allothreonine. L-Allothreonine <=> Glycine + Acetaldehyde (R06171, EC 4.1.2.48). Catalysed by threonine aldolase: IFE19_07295.
  L-Threonine => 2-Oxobutanoate. L-Threonine <=> 2-Oxobutanoate + Ammonia (R00996, EC 4.3.1.19). Catalysed by threonine dehydratase: IFE19_00920, ilvA, IFE19_16210.
  L-Threonine => L-2-Amino-3-oxobutanoic acid. L-Threonine + NAD+ <=> L-2-Amino-3-oxobutanoic acid + NADH + H+ (R01465, EC 1.1.1.103). Catalysed by threonine 3-dehydrogenase: tdh (IFE19_11115).
  L-Serine => L-Cysteine. L-Serine + Hydrogen sulfide <=> L-Cysteine + H2O (R00891, EC 4.2.1.22). Catalysed by cystathionine beta-synthase: IFE19_06380.
  L-Serine => L-Tryptophan. L-Serine + Indoleglycerol phosphate <=> L-Tryptophan + D-Glyceraldehyde 3-phosphate + H2O (R02722, EC 4.2.1.20). Catalysed by tryptophan synthase alpha chain: IFE19_00090; tryptophan synthase beta chain: trpB (IFE19_00080).
  D-Glycerate => 3-Phospho-D-glycerate. ATP + D-Glycerate <=> ADP + 3-Phospho-D-glycerate (R01514, EC 2.7.1.31). Catalysed by D-glycerate 3-kinase: IFE19_16900.
  2-Phospho-D-glycerate <=> 3-Phospho-D-glycerate (R01518, EC 5.4.2.11). Catalysed by 2,3-bisphosphoglycerate-dependent phosphoglycerate mutase: gpmA (IFE19_17410).

Modules complete in this genome:
  Cysteine biosynthesis, homocysteine + serine => cysteine (M00338)
  Threonine biosynthesis, aspartate => homoserine => threonine (M00018)
  Glycine cleavage system (M00621)
